Pathway: Neuroactive ligand signaling - Hordeum vulgare subsp. vulgare (domesticated barley)
KEGG pathway hvg04082
Organism: Hordeum vulgare subsp. vulgare (domesticated barley) (Eukaryotes > Plants > Monocots > Grass family)
Projected from a reference pathway through KEGG orthologs, so not all of it need apply to this organism.
Class: Environmental Information Processing > Signaling molecules and interaction

Neuroactive ligand signaling is a process where receptors and ligands on the cell membrane initiate intracellular signaling pathways. It plays a crucial role in the development of various brain disorders.

Interactions and regulation (reference wiring, genes placed by orthology):
* 4-Aminobutanoate is linked to 123406309 [SLC32A]/123430373 [SLC32A] (relation type not given).
* Glycine is linked to 123406309 [SLC32A]/123430373 [SLC32A] (relation type not given).

Genes:
* 123447025: guanine nucleotide-binding protein G(I)/G(S)/G(T) subunit beta-1 [K04536]
* 123406309: amino acid transporter AVT1C-like [K15015]
* 123430373: amino acid transporter AVT1I-like [K15015]
